L-methionine biosynthesis via de novo pathway in Tilletia indica

Class: Amino-acid biosynthesis. Proteins placed by automatic annotation (unreviewed entries).

Sub-pathway: L-homoserine from L-aspartate
Step 3 of 3: homoserine dehydrogenase (EC 1.1.1.3). Genes: A4X13_0g7586 (A0A177TTL7)
  L-homoserine + NADP(+) = L-aspartate 4-semialdehyde + NADPH + H(+) [RHEA:15761]

Not placed at a step:
Other members. Genes: A4X13_0g599 (A0A177TIJ0)
